Regulon: LOC105036549 targets
Species: Elaeis guineensis
Database: PlantRegMap
Method: promoter scan with the factor's binding motif, no further support

Genes with the motif in their promoter (838):
LOC105034449, LOC105060031, LOC105058402, LOC105045283, LOC105032774, LOC105036578, LOC105044042, LOC105056643, LOC105059771, LOC105055184, LOC105040198, LOC105061565, LOC105058542, LOC105060681, LOC105050794, LOC105060827, LOC105054427, LOC105036520, LOC105041437, LOC105046061, LOC105050647, LOC105035857, LOC105049853, LOC105057460, LOC105054273,
LOC105055926, LOC105046084, LOC105047396, LOC105046506, LOC105052508, LOC105058221, LOC105058527, LOC105035354, LOC105045611, LOC105038366, LOC105059787, LOC105038777, LOC105051390, LOC105048868, LOC105051232, LOC105041320, LOC105044053, LOC105046025, LOC105046662, LOC105040238, LOC105048172, LOC105048845, LOC105033047, LOC105032016, LOC105032414,
LOC105046069, LOC105051594, LOC105039501, LOC105048416, LOC105055439, LOC105059117, LOC105046588, LOC105061458, LOC105045866, LOC105050438, LOC105059587, LOC105060671, LOC105051539, LOC105061546, LOC105042084, LOC105057156, LOC105043627, LOC105043833, LOC105055921, LOC105054509, LOC105053867, LOC105039645, LOC105061083, LOC105053680, TRNAL-AAG,
LOC105041219, LOC105053545, LOC105058982, LOC105040920, LOC105060549, LOC105055918, LOC105046808, LOC105041749, LOC105054311, LOC105042293, LOC105049449, LOC105055182, LOC105033008, LOC105061460, LOC105038493, LOC105035291, LOC105059267, LOC105061067, LOC105054272, LOC105038671, LOC105035473, LOC105039577, LOC105048440, LOC105048138, LOC105049720,
LOC105057855, LOC105047574, LOC105052523, LOC105059522, LOC105033364, LOC105046108, LOC105057100, LOC105057565, LOC105038810, LOC105060053, LOC105051801, LOC105058632, LOC105057397, LOC105058301, LOC105048986, LOC105033877, LOC105044043, LOC105037740, LOC105044742, LOC105053687, LOC105046362, LOC105038426, LOC105057034, LOC105039064, LOC105053190,
LOC105048594, LOC105040872, LOC105052429, LOC105056477, LOC105052764, LOC105035243, LOC105041225, LOC105038757, LOC105043828, LOC105053988, LOC105040837, LOC105046044, LOC105039442, LOC105053741, LOC105055093, LOC105046711, LOC105045387, LOC105057297, LOC105052351, LOC105058903, LOC105054481, LOC105036415, LOC105045398, LOC105034403, LOC105035616,
LOC105053790, LOC105060565, LOC105042826, LOC105049700, LOC105057935, LOC105041390, LOC105045982, LOC105043426, LOC105052341, LOC105047545, LOC105052445, LOC105047610, LOC105044172, LOC105047777, LOC105059343, LOC105060337, LOC105033190, LOC105059531, LOC105044654, LOC105052763, LOC105048141, LOC105054200, LOC105036042, LOC105051164, LOC105056245,
LOC105056216, LOC105060766, LOC105060257, LOC105058195, LOC105046415, LOC105048117, LOC105035852, LOC105038554, LOC105061383, LOC105047239, LOC105040480, LOC105032967, LOC105047231, LOC105049563, LOC105033685, LOC105035244, LOC105036710, LOC105049544, LOC105037729, LOC105050545, LOC105057330, LOC105054517, LOC105042180, LOC105042866, LOC105037452,
LOC105044412, LOC105046974, LOC105036795, LOC105043385, LOC105050969, LOC105039466, LOC105045424, LOC105038071, LOC105033348, LOC105046936, LOC105038135, LOC105048916, LOC105045463, LOC105054992, LOC105058915, LOC105042015, TRNAQ-UUG, LOC105056126, LOC105043485, LOC105045381, LOC105035488, LOC105053116, LOC105040944, LOC105057259, LOC105058020,
LOC105056430, LOC105044975, LOC105042389, LOC105041282, LOC105050295, LOC105056301, LOC105056283, LOC105057895, LOC105040640, LOC105058012, LOC105035320, LOC105056321, LOC105038907, LOC105036278, rpl16, LOC105035340, LOC105060691, LOC105046156, LOC105042718, LOC105043560, LOC105054114, LOC105038068, LOC105054493, LOC105058160, LOC105060589,
LOC105054090, LOC105058442, LOC105054043, LOC105058461, LOC105041850, LOC105035323, LOC105047476, LOC105044817, LOC105051441, LOC105040030, LOC105045057, LOC105047947, LOC105041573, LOC105032213, LOC105047899, LOC105043727, LOC105051981, LOC105042733, LOC105038799, LOC105033774, LOC105034101, LOC105038605, LOC105037482, LOC105055227, LOC105045856,
LOC105060566, LOC105041678, LOC105039475, LOC105055106, LOC105050436, LOC105038185, LOC105044992, LOC105036067, LOC105059573, LOC105034900, LOC105054117, LOC105044379, LOC105043561, LOC105051349, LOC105047084, LOC105043465, LOC105051334, LOC105045215, LOC105044777, LOC105052563, LOC105055879, LOC105047615, LOC105047232, LOC105033347, LOC105048365,
LOC105038017, LOC105051010, LOC105056694, LOC105052447, LOC105038276, LOC105052319, LOC105061437, LOC105058489, LOC105039657, LOC105035237, LOC105052424, LOC105033956, LOC105051778, LOC105052974, LOC105048617, LOC105034989, LOC105043829, LOC105060971, LOC105042017, LOC105056328, LOC105048195, LOC105050774, LOC105047875, LOC105034225, LOC105050609,
LOC105061555, LOC105044025, LOC105033812, LOC105045741, LOC105051685, LOC105035598, LOC105055418, LOC105058711, LOC105043880, LOC105050223, LOC105057027, LOC105058219, LOC105035985, LOC105057761, LOC105038965, LOC105047513, LOC105056280, LOC105039049, LOC105032270, LOC105039888, LOC105054109, LOC105045473, LOC105052510, LOC105033629, LOC105059656,
LOC105043590, LOC105044628, LOC105057329, LOC105058093, LOC105034765, LOC105043076, LOC105048503, LOC105053900, LOC105057147, LOC105055050, LOC105042664, LOC105049436, LOC105054448, LOC105057023, LOC105049564, LOC105036036, LOC105059867, LOC105040908, LOC105036032, LOC105060359, LOC105057036, LOC105051625, LOC105055745, LOC105053544, LOC105056055,
LOC105033628, LOC105050555, LOC105042637, LOC105038154, LOC105055587, LOC105043190, LOC105042119, LOC105059109, LOC105058570, LOC105032322, LOC105052219, LOC105040007, LOC105053335, LOC105057870, LOC105058439, LOC105032696, LOC105056653, LOC105031983, LOC105050721, LOC105043860, LOC105036433, LOC105044014, LOC105034955, LOC105053240, LOC105052363,
LOC105046042, LOC105032567, LOC105042865, LOC105041640, LOC105055097, LOC105061478, LOC105033471, LOC105051574, LOC105048341, LOC105051179, LOC105042468, LOC105034427, LOC105054666, LOC105044198, LOC105059087, LOC105059639, LOC105040484, LOC105032334, LOC105049400, LOC105033775, LOC105033038, LOC105041816, LOC105037063, LOC105046583, LOC105051365,
LOC105060736, LOC105060963, LOC105039259, LOC105054515, LOC105061322, LOC105042203, LOC105051299, LOC105043663, LOC105044622, LOC105039980, LOC105043166, LOC105044385, LOC105055747, LOC105038349, LOC105056583, LOC105045285, LOC105042148, LOC105057402, LOC105036097, LOC105057115, LOC105035219, LOC105058417, LOC105050830, LOC105061472, LOC105048684,
LOC105038527, LOC105052818, LOC105038959, LOC105048940, LOC105060683, LOC105054289, LOC105053865, LOC105053776, LOC105048439, LOC105057676, LOC105055073, LOC105043443, LOC105046413, LOC105033543, LOC105055733, LOC105046556, LOC105060066, LOC105047002, LOC105055063, LOC105054719, LOC105039111, LOC105032832, LOC105038360, LOC105038595, LOC105053947,
LOC105058337, LOC105060290, LOC105045973, LOC105046405, LOC105053182, LOC105039333, LOC105035251, LOC105058855, LOC105034274, LOC105037185, LOC105052740, LOC105042995, LOC105048108, LOC105053451, LOC105036315, LOC105046424, LOC105041156, LOC105050408, LOC105053995, LOC105041621, LOC105045205, LOC105047457, LOC105032458, LOC105056646, LOC105056674,
LOC105049657, LOC105043173, LOC105048354, LOC105057647, LOC105042149, LOC105056922, LOC105058091, LOC105048883, LOC105042006, LOC105041424, LOC105039605, LOC105041628, LOC105051529, LOC105032585, LOC105040028, LOC105045339, LOC105043158, LOC105048197, LOC105040847, LOC105054928, LOC105045984, LOC105033781, LOC105039135, LOC105051430, LOC105035951,
LOC105038866, LOC105033332, LOC105057311, LOC105049464, LOC105034312, LOC105058099, LOC105040065, LOC105048839, LOC105049344, LOC105043121, LOC105046976, LOC105042720, LOC105053951, LOC105032147, LOC105055925, LOC105043760, LOC105045181, LOC105056284, LOC105046880, LOC105041082, LOC105050482, LOC105060295, LOC105048819, LOC105059607, LOC105040047,
LOC105043204, LOC105053578, LOC105052434, LOC105053757, LOC105043585, LOC105051980, LOC105033007, LOC105054863, LOC105043847, LOC105043516, LOC105035139, LOC105040366, LOC105053226, LOC105056777, LOC105056231, LOC105034193, LOC105057261, LOC105043252, LOC105039781, LOC105037913, LOC105047567, LOC105060536, LOC105041822, LOC105045628, LOC105049963,
LOC105032968, LOC105047748, LOC105053802, LOC105042755, LOC105056942, LOC105033851, LOC105041631, LOC105034230, LOC105032310, LOC105043401, LOC105053200, LOC105046116, LOC105058445, LOC105034356, LOC105042228, LOC105035415, LOC105054768, LOC105038625, LOC105037397, LOC105039273, LOC105061344, LOC105055340, LOC105035437, LOC105051317, LOC105057838,
LOC105032477, LOC105051380, LOC105048121, LOC105059820, LOC105036181, LOC105032844, LOC105058553, LOC105059070, LOC105054862, LOC105059232, LOC105035935, LOC105052699, LOC105036350, LOC105054319, LOC105038547, LOC105048019, LOC105054746, LOC105060519, LOC105042671, LOC105056861, LOC105033256, LOC105044197, LOC105037901, LOC105054931, LOC105046114,
LOC105051388, LOC105061512, LOC105042782, LOC105050479, LOC105034813, LOC105054998, LOC105040995, LOC105052963, LOC105059140, LOC105035734, LOC105039192, LOC105050483, LOC105059687, LOC105058433, LOC105039212, LOC105060044, LOC105050144, LOC105040562, LOC105044993, LOC105045819, LOC105054973, LOC105041025, LOC105035737, LOC105057589, LOC105041037,
LOC105060198, LOC105042922, LOC105042670, LOC105033245, LOC105050231, LOC105059481, LOC105057393, LOC105056090, LOC105041395, LOC105034963, LOC105034912, LOC105047916, LOC105048809, LOC105053216, LOC105044520, LOC105048899, LOC105040148, LOC105041083, LOC105059326, LOC105033970, LOC105045912, LOC105034486, LOC105038678, LOC105051058, LOC105039084,
LOC105055030, LOC105032927, LOC105055702, LOC105045138, LOC105056616, LOC105032229, LOC105058894, LOC105047065, LOC105035883, LOC105033220, LOC105052702, LOC105054508, LOC105033715, LOC105048647, LOC105053892, LOC105055804, LOC105053066, LOC105054735, LOC105057541, LOC105060278, LOC105033168, LOC105046917, LOC105032989, LOC105044900, LOC105034603,
LOC105045423, LOC105050490, LOC105036868, LOC105052817, LOC105039835, LOC105050318, LOC105036973, LOC105033117, LOC105042578, LOC105060575, LOC105057070, LOC105058954, LOC105049180, LOC105044205, LOC105047135, LOC105034291, LOC105061336, LOC105058416, LOC105038957, LOC105050790, LOC105034946, LOC105041609, LOC105040308, LOC105047206, LOC105045461,
LOC105041478, LOC105057704, LOC105034726, LOC105058920, LOC105045462, LOC105042276, LOC105035284, LOC105046857, LOC105044470, LOC105038428, LOC105032436, LOC105053086, LOC105053807, LOC105060535, LOC105060293, LOC105036083, LOC105049334, LOC105050562, LOC105041517, LOC105036959, LOC105047575, LOC105053994, LOC105059143, LOC105045647, LOC105039578,
LOC105050399, LOC105047072, LOC105046540, LOC105051977, LOC105042439, LOC105054488, LOC105041227, LOC105038184, LOC105033850, LOC105046863, LOC105049756, LOC105046082, LOC105060820, LOC105050117, LOC105039564, LOC105054064, LOC105039823, LOC105048609, LOC105052936, LOC105059306, LOC105059494, LOC105046210, LOC105047525, LOC105056532, LOC105054643,
LOC105047228, LOC105041092, LOC105050651, LOC105059130, LOC105042964, LOC105052513, LOC105034313, LOC105032113, LOC105058571, LOC105061116, LOC105052416, LOC105045758, LOC105042134, LOC105038800, LOC105061284, LOC105058933, LOC105043739, LOC105045006, LOC105048483, LOC105039184, LOC105057606, LOC105051603, LOC105061469, LOC105032853, LOC105044679,
LOC105061124, LOC105051984, LOC105042052, LOC105045671, LOC105054416, LOC105041217, LOC105058759, LOC105053612, LOC105053208, LOC105054819, LOC105042587, LOC105048720, LOC105046935, LOC105042150, LOC105040211, LOC105057347, LOC105050082, LOC105048016, LOC105050997, LOC105051661, LOC105044450, LOC105054797, LOC105060747, LOC105032615, LOC105045042,
LOC105060600, LOC105057523, LOC105059342, LOC105055191, LOC105049072, LOC105058363, LOC105033474, LOC105052835, LOC105056156, LOC105044305, LOC105059349, LOC105038754, LOC105054780
